Fatty acid activation in Virgibacillus dakarensis Marseille P3469
Subsystem of EMBL GEMs Virgibacillus dakarensis Marseille P3469, a genome-scale metabolic model of Virgibacillus dakarensis Marseille P3469. It holds 3 reactions and 3 genes.
The model file names no subsystems; reactions are grouped by the subsystem or pathway that their identifiers have in BiGG, VMH, KEGG or MetaCyc, so a group may be only a fragment of its pathway.

reaction | equation | compartment | EC | gene rule | PMID
Fatty acid  CoA ligase  hexadecanoate | ATP + Coenzyme A + Hexadecanoate (n-C16:0) -> AMP + Palmitoyl-CoA (n-C16:0CoA) + Diphosphate | cytosol | 6.2.1.3 | WP_088049689.1 or WP_088050310.1 or WP_088050810.1 | -
Fatty acid  CoA ligase  hexadecenoate | ATP + Coenzyme A + Hexadecenoate (n-C16:1) -> AMP + Hexadecenoyl-CoA (n-C16:1CoA) + Diphosphate | cytosol | - | WP_088049689.1 or WP_088050310.1 or WP_088050810.1 | -
Fatty acid  CoA ligase  octadecenoate | ATP + Coenzyme A + Octadecenoate (n-C18:1) -> AMP + Octadecenoyl-CoA (n-C18:1CoA) + Diphosphate | cytosol | - | WP_088049689.1 or WP_088050310.1 or WP_088050810.1 | -